Selenocompound metabolism - Miniphocaeibacter halophilus
KEGG pathway mhap00450
Organism: Miniphocaeibacter halophilus (Prokaryotes > Bacteria > other Bacillota > Miniphocaeibacter)
Derived from the reference map by orthology, which does not show that the pathway is active here.
Class: Metabolism > Metabolism of other amino acids

## Reactions
  L-Selenocysteine => L-Alanine + Hydrogen selenide. L-Selenocysteine + Reduced acceptor <=> Hydrogen selenide + L-Alanine + Acceptor (R03599, EC 4.4.1.16). Catalysed by cysteine desulfurase / selenocysteine lyase: JFY71_07925.
  L-Seryl-tRNA(Sec) + Selenophosphoric acid => L-Selenocysteinyl-tRNA(Sec). L-Seryl-tRNA(Sec) + Selenophosphoric acid <=> L-Selenocysteinyl-tRNA(Sec) + Orthophosphate (R08219, EC 2.9.1.1). Catalysed by L-seryl-tRNA(Ser) seleniumtransferase: JFY71_02200, JFY71_03870.
  L-Selenocystathionine => Selenohomocysteine. L-Selenocystathionine + H2O <=> Selenohomocysteine + Ammonia + Pyruvate (R04941, EC 4.4.1.13). Catalysed by cysteine-S-conjugate beta-lyase: JFY71_05515, JFY71_07750, JFY71_10940.
  Selenohomocysteine => L-Selenomethionine. Selenohomocysteine + 5-Methyltetrahydropteroyltri-L-glutamate <=> L-Selenomethionine + Tetrahydropteroyltri-L-glutamate (R09365, EC 2.1.1.13). Catalysed by 5-methyltetrahydrofolate--homocysteine methyltransferase: JFY71_08050.
  L-Selenomethionine => Selenomethionyl-tRNA(Met). ATP + L-Selenomethionine + tRNA(Met) <=> AMP + Diphosphate + Selenomethionyl-tRNA(Met) (R04773, EC 6.1.1.10). Catalysed by methionyl-tRNA synthetase: metG (JFY71_00165).
  Selenate => Selenite. Selenite + H2O + Ferricytochrome c <=> Selenate + Ferrocytochrome c (R07229, EC 1.97.1.9). Catalysed by putative selenate reductase: ygfK (JFY71_07275).
  Selenite => Hydrogen selenide. Hydrogen selenide + 3 NADP+ + 3 H2O <=> Selenite + 3 NADPH + 5 H+ (R03596, EC 1.8.1.9). Catalysed by thioredoxin reductase (NADPH): JFY71_02850.
  Methylselenic acid => Methaneselenol. 2 NADPH + 2 H+ + Methylselenic acid <=> 2 NADP+ + 2 H2O + Methaneselenol (R09372, EC 1.8.1.9). Catalysed by thioredoxin reductase (NADPH): JFY71_02850.
